Regulon: Zpz_sc00060.1.g00440.1.sm.mk targets (part 3 of 13)
Species: Zoysia pacifica
Database: PlantRegMap

Genes with the motif in their promoter, continued:
Zpz_sc00003.1.g01900.1.am.mk, Zpz_sc00013.1.g00840.1.sm.mk, Zpz_sc00725.1.g00280.1.sm.mkhc, Zpz_sc03407.1.g00040.1.am.mk, Zpz_sc00607.1.g00330.1.es.mkhc, Zpz_sc01196.1.g00020.1.am.mk, Zpz_sc00339.1.g00370.1.am.mk, Zpz_sc00718.1.g00040.1.sm.mk, Zpz_sc00306.1.g00040.1.sm.mkhc, Zpz_sc02009.1.g00040.1.am.mk, Zpz_sc01228.1.g00100.1.sm.mkhc, Zpz_sc00071.1.g00160.1.sm.mk, Zpz_sc00518.1.g00060.1.sm.mkhc, Zpz_sc02052.1.g00100.1.am.mk, Zpz_sc01412.1.g00020.1.sm.mk, Zpz_sc01581.1.g00190.1.sm.mk, Zpz_sc00115.1.g00620.1.sm.mkhc, Zpz_sc00898.1.g00040.1.am.mk, Zpz_sc03640.1.g00070.1.sm.mk, Zpz_sc00817.1.g00290.1.am.mk, Zpz_sc00206.1.g00130.1.am.mk, Zpz_sc00245.1.g00190.1.sm.mkhc, Zpz_sc00412.1.g00160.1.sm.mk, Zpz_sc00013.1.g00260.1.am.mk, Zpz_sc00986.1.g00150.1.sm.mk,
Zpz_sc00635.1.g00280.1.sm.mk, Zpz_sc00050.1.g00190.1.am.mk, Zpz_sc02927.1.g00030.1.am.mk, Zpz_sc01295.1.g00100.1.sm.mk, Zpz_sc00017.1.g01210.1.am.mk, Zpz_sc03561.1.g00020.1.sm.mk, Zpz_sc00878.1.g00200.1.am.mkhc, Zpz_sc01159.1.g00040.1.sm.mk, Zpz_sc02014.1.g00070.1.sm.mk, Zpz_sc00234.1.g00340.1.am.mk, Zpz_sc01885.1.g00140.1.sm.mkhc, Zpz_sc00341.1.g00330.1.am.mk, Zpz_sc05949.1.g00020.1.sm.mk, Zpz_sc00607.1.g00120.1.sm.mkhc, Zpz_sc00665.1.g00080.1.am.mkhc, Zpz_sc01853.1.g00090.1.am.mk, Zpz_sc01287.1.g00170.1.am.mk, Zpz_sc05302.1.g00020.1.am.mk, Zpz_sc01547.1.g00030.1.am.mkhc, Zpz_sc00842.1.g00080.1.am.mkhc, Zpz_sc00244.1.g00200.1.am.mk, Zpz_sc00762.1.g00030.1.am.mk, Zpz_sc00171.1.g00500.1.sm.mkhc, Zpz_sc02688.1.g00060.1.am.mk, Zpz_sc01855.1.g00140.1.sm.mk,
Zpz_sc00563.1.g00300.1.sm.mkhc, Zpz_sc01653.1.g00180.1.sm.mk, Zpz_sc00115.1.g00410.1.sm.mk, Zpz_sc00073.1.g00020.1.sm.mkhc, Zpz_sc00801.1.g00050.1.am.mk, Zpz_sc01134.1.g00010.1.am.mk, Zpz_sc01694.1.g00080.1.sm.mk, Zpz_sc01289.1.g00170.1.sm.mkhc, Zpz_sc01376.1.g00030.1.am.mk, Zpz_sc05310.1.g00010.1.am.mk, Zpz_sc00310.1.g00270.1.sm.mk, Zpz_sc00845.1.g00290.1.sm.mk, Zpz_sc00788.1.g00050.1.sm.mk, Zpz_sc00498.1.g00090.1.am.mk, Zpz_sc02457.1.g00090.1.am.mk, Zpz_sc03480.1.g00020.1.sm.mk, Zpz_sc01368.1.g00160.1.sm.mk, Zpz_sc04947.1.g00020.1.sm.mk, Zpz_sc00625.1.g00050.1.sm.mk, Zpz_sc00528.1.g00160.1.am.mk, Zpz_sc00563.1.g00080.1.am.mkhc, Zpz_sc01254.1.g00050.1.sm.mk, Zpz_sc02835.1.g00020.1.sm.mkhc, Zpz_sc00111.1.g00670.1.sm.mk, Zpz_sc00074.1.g00180.1.am.mk,
Zpz_sc01118.1.g00120.1.sm.mk, Zpz_sc05752.1.g00010.1.am.mk, Zpz_sc00206.1.g00100.1.sm.mkhc, Zpz_sc01388.1.g00080.1.sm.mkhc, Zpz_sc02006.1.g00060.1.am.mk, Zpz_sc03126.1.g00050.1.am.mk, Zpz_sc00615.1.g00190.1.sm.mkhc, Zpz_sc00346.1.g00380.1.am.mk, Zpz_sc01579.1.g00040.1.sm.mk, Zpz_sc00219.1.g00060.1.am.mk, Zpz_sc00137.1.g00010.1.am.mk, Zpz_sc00276.1.g00050.1.am.mk, Zpz_sc01334.1.g00090.1.sm.mkhc, Zpz_sc00510.1.g00170.1.sm.mk, Zpz_sc04742.1.g00010.1.sm.mk, Zpz_sc02985.1.g00040.1.am.mk, Zpz_sc00234.1.g00510.1.es.mkhc, Zpz_sc00615.1.g00250.1.am.mk, Zpz_sc00144.1.g00090.1.am.mk, Zpz_sc00159.1.g00060.1.am.mk, Zpz_sc00893.1.g00080.1.am.mk, Zpz_sc00382.1.g00420.1.sm.mkhc, Zpz_sc00006.1.g00090.1.sm.mk, Zpz_sc06562.1.g00010.1.am.mk, Zpz_sc00670.1.g00180.1.sm.mkhc,
Zpz_sc02240.1.g00030.1.sm.mkhc, Zpz_sc01866.1.g00020.1.sm.mkhc, Zpz_sc01475.1.g00020.1.am.mk, Zpz_sc01204.1.g00100.1.sm.mk, Zpz_sc05000.1.g00050.1.am.mk, Zpz_sc00213.1.g00100.1.sm.mkhc, Zpz_sc00857.1.g00020.1.sm.mk, Zpz_sc00982.1.g00090.1.sm.mk, Zpz_sc06722.1.g00010.1.sm.mkhc, Zpz_sc00399.1.g00090.1.am.mkhc, Zpz_sc03605.1.g00050.1.am.mk, Zpz_sc03582.1.g00090.1.am.mk, Zpz_sc00382.1.g00240.1.sm.mkhc, Zpz_sc01189.1.g00250.1.am.mk, Zpz_sc00002.1.g01450.1.sm.mkhc, Zpz_sc05370.1.g00010.1.am.mk, Zpz_sc03854.1.g00060.1.sm.mkhc, Zpz_sc00426.1.g00340.1.am.mk, Zpz_sc03329.1.g00010.1.am.mk, Zpz_sc00725.1.g00180.1.am.mk, Zpz_sc01915.1.g00150.1.am.mk, Zpz_sc00509.1.g00140.1.am.mk, Zpz_sc00104.1.g00530.1.sm.mkhc, Zpz_sc00659.1.g00030.1.sm.mkhc, Zpz_sc01485.1.g00170.1.am.mk,
Zpz_sc01723.1.g00120.1.sm.mk, Zpz_sc00072.1.g00220.1.sm.mkhc, Zpz_sc03594.1.g00010.1.am.mk, Zpz_sc00366.1.g00370.1.sm.mkhc, Zpz_sc01047.1.g00240.1.am.mk, Zpz_sc00649.1.g00130.1.sm.mkhc, Zpz_sc00746.1.g00090.1.sm.mk, Zpz_sc02213.1.g00060.1.sm.mkhc, Zpz_sc02447.1.g00100.1.sm.mk, Zpz_sc00912.1.g00240.1.sm.mkhc, Zpz_sc00448.1.g00070.1.am.mk, Zpz_sc00032.1.g00420.1.sm.mk, Zpz_sc01121.1.g00190.1.am.mk, Zpz_sc00159.1.g00120.1.am.mk, Zpz_sc00533.1.g00310.1.sm.mkhc, Zpz_sc00461.1.g00360.1.sm.mkhc, Zpz_sc00031.1.g00770.1.sm.mk, Zpz_sc00604.1.g00060.1.sm.mk, Zpz_sc00880.1.g00100.1.sm.mkhc, Zpz_sc00084.1.g00110.1.sm.mk, Zpz_sc00374.1.g00320.1.am.mk, Zpz_sc02676.1.g00030.1.am.mk, Zpz_sc04272.1.g00030.1.am.mk, Zpz_sc00306.1.g00180.1.sm.mk, Zpz_sc00391.1.g00220.1.am.mk,
Zpz_sc03578.1.g00050.1.am.mk, Zpz_sc00120.1.g00020.1.am.mk, Zpz_sc00854.1.g00230.1.am.mk, Zpz_sc00002.1.g01170.1.am.mk, Zpz_sc00703.1.g00110.1.sm.mkhc, Zpz_sc00395.1.g00400.1.sm.mkhc, Zpz_sc00097.1.g00800.1.sm.mk, Zpz_sc00220.1.g00030.1.sm.mkhc, Zpz_sc02013.1.g00050.1.sm.mk, Zpz_sc04111.1.g00010.1.am.mkhc, Zpz_sc00181.1.g00300.1.sm.mkhc, Zpz_sc00659.1.g00020.1.am.mk, Zpz_sc00830.1.g00040.1.sm.mkhc, Zpz_sc03988.1.g00040.1.sm.mk, Zpz_sc00115.1.g00230.1.am.mk, Zpz_sc00301.1.g00280.1.am.mkhc, Zpz_sc01163.1.g00100.1.sm.mk, Zpz_sc02323.1.g00080.1.am.mk, Zpz_sc00094.1.g00250.1.sm.mk, Zpz_sc00733.1.g00210.1.am.mk, Zpz_sc00022.1.g00220.1.sm.mk, Zpz_sc00607.1.g00070.1.sm.mk, Zpz_sc01077.1.g00110.1.sm.mk, Zpz_sc01131.1.g00090.1.am.mk, Zpz_sc00020.1.g01200.1.am.mk,
Zpz_sc00857.1.g00150.1.am.mk, Zpz_sc02346.1.g00090.1.sm.mkhc, Zpz_sc00107.1.g00600.1.am.mk, Zpz_sc00124.1.g00320.1.am.mk, Zpz_sc01531.1.g00020.1.sm.mkhc, Zpz_sc02515.1.g00070.1.am.mkhc, Zpz_sc01978.1.g00110.1.sm.mk, Zpz_sc00121.1.g00090.1.am.mk, Zpz_sc01292.1.g00090.1.sm.mk, Zpz_sc00037.1.g00230.1.sm.mkhc, Zpz_sc00238.1.g00410.1.sm.mk, Zpz_sc04041.1.g00040.1.am.mk, Zpz_sc00055.1.g00100.1.sm.mk, Zpz_sc00304.1.g00080.1.sm.mk, Zpz_sc01533.1.g00070.1.am.mk, Zpz_sc00026.1.g00970.1.sm.mkhc, Zpz_sc00463.1.g00100.1.am.mk, Zpz_sc00015.1.g00560.1.sm.mk, Zpz_sc00027.1.g00570.1.sm.mkhc, Zpz_sc00657.1.g00050.1.sm.mk, Zpz_sc03184.1.g00010.1.sm.mk, Zpz_sc02785.1.g00030.1.am.mk, Zpz_sc00596.1.g00090.1.am.mk, Zpz_sc00039.1.g00600.1.am.mk, Zpz_sc05260.1.g00010.1.am.mk,
Zpz_sc01525.1.g00170.1.sm.mkhc, Zpz_sc04684.1.g00010.1.am.mk, Zpz_sc00090.1.g00450.1.sm.mk, Zpz_sc00629.1.g00050.1.am.mk, Zpz_sc09907.1.g00010.1.sm.mk, Zpz_sc02022.1.g00020.1.sm.mk, Zpz_sc02352.1.g00030.1.am.mk, Zpz_sc01706.1.g00120.1.sm.mkhc, Zpz_sc02524.1.g00120.1.sm.mkhc, Zpz_sc00735.1.g00220.1.sm.mk, Zpz_sc03105.1.g00020.1.am.mk, Zpz_sc01336.1.g00090.1.am.mk, Zpz_sc01506.1.g00030.1.am.mk, Zpz_sc02155.1.g00060.1.sm.mk, Zpz_sc02920.1.g00060.1.sm.mkhc, Zpz_sc02369.1.g00050.1.am.mkhc, Zpz_sc00022.1.g00940.1.sm.mk, Zpz_sc00661.1.g00290.1.am.mk, Zpz_sc00047.1.g00350.1.sm.mkhc, Zpz_sc00167.1.g00110.1.am.mkhc, Zpz_sc01562.1.g00110.1.am.mk, Zpz_sc02110.1.g00150.1.am.mk, Zpz_sc02313.1.g00040.1.am.mk, Zpz_sc02499.1.g00050.1.am.mk, Zpz_sc00016.1.g00470.1.am.mk,
Zpz_sc00429.1.g00320.1.sm.mkhc, Zpz_sc01951.1.g00050.1.am.mk, Zpz_sc00666.1.g00130.1.am.mkhc, Zpz_sc01312.1.g00060.1.sm.mk, Zpz_sc02259.1.g00020.1.sm.mkhc, Zpz_sc04651.1.g00050.1.am.mk, Zpz_sc00352.1.g00200.1.sm.mkhc, Zpz_sc00036.1.g00110.1.am.mk, Zpz_sc03928.1.g00020.1.am.mk, Zpz_sc06282.1.g00010.1.am.mk, Zpz_sc00088.1.g00100.1.am.mk, Zpz_sc01617.1.g00020.1.am.mkhc, Zpz_sc00616.1.g00060.1.sm.mk, Zpz_sc01233.1.g00030.1.sm.mk, Zpz_sc00017.1.g00030.1.sm.mk, Zpz_sc00001.1.g03050.1.am.mk, Zpz_sc00017.1.g01070.1.sm.mkhc, Zpz_sc00015.1.g00360.1.sm.mk, Zpz_sc02124.1.g00120.1.am.mkhc, Zpz_sc01207.1.g00170.1.am.mk, Zpz_sc02307.1.g00150.1.sm.mk, Zpz_sc00526.1.g00240.1.am.mk, Zpz_sc00391.1.g00080.1.sm.mk, Zpz_sc01724.1.g00030.1.sm.mkhc, Zpz_sc01413.1.g00150.1.sm.mkhc,
Zpz_sc01809.1.g00150.1.sm.mk, Zpz_sc01531.1.g00140.1.sm.mkhc, Zpz_sc00929.1.g00110.1.am.mk, Zpz_sc02348.1.g00060.1.am.mk, Zpz_sc01228.1.g00010.1.sm.mk, Zpz_sc00030.1.g00080.1.am.mk, Zpz_sc00675.1.g00150.1.sm.mk, Zpz_sc00153.1.g00170.1.sm.mk, Zpz_sc00342.1.g00030.1.sm.mk, Zpz_sc00189.1.g00090.1.am.mk, Zpz_sc01785.1.g00050.1.am.mk, Zpz_sc00586.1.g00060.1.sm.mkhc, Zpz_sc01359.1.g00050.1.am.mk, Zpz_sc02477.1.g00010.1.am.mk, Zpz_sc01902.1.g00010.1.am.mk, Zpz_sc00088.1.g00460.1.am.mkhc, Zpz_sc00029.1.g00880.1.sm.mkhc, Zpz_sc00026.1.g00840.1.sm.mkhc, Zpz_sc01212.1.g00020.1.am.mk, Zpz_sc03925.1.g00040.1.am.mkhc, Zpz_sc00209.1.g00530.1.sm.mk, Zpz_sc06594.1.g00010.1.am.mk, Zpz_sc00197.1.g00200.1.sm.mk, Zpz_sc01932.1.g00160.1.sm.mk, Zpz_sc00094.1.g00040.1.sm.mk,
Zpz_sc03084.1.g00010.1.sm.mk, Zpz_sc03080.1.g00120.1.sm.mkhc, Zpz_sc00563.1.g00170.1.am.mk, Zpz_sc00288.1.g00340.1.am.mk, Zpz_sc00350.1.g00060.1.am.mk, Zpz_sc00859.1.g00070.1.sm.mk, Zpz_sc00298.1.g00450.1.sm.mk, Zpz_sc00635.1.g00170.1.am.mk, Zpz_sc00952.1.g00130.1.am.mk, Zpz_sc00497.1.g00260.1.am.mk, Zpz_sc00166.1.g00390.1.am.mk, Zpz_sc01695.1.g00050.1.am.mk, Zpz_sc00097.1.g00120.1.sm.mkhc, Zpz_sc02166.1.g00060.1.sm.mk, Zpz_sc00020.1.g00290.1.am.mk, Zpz_sc00432.1.g00040.1.sm.mk, Zpz_sc03939.1.g00030.1.am.mk, Zpz_sc00676.1.g00050.1.am.mk, Zpz_sc00779.1.g00050.1.am.mk, Zpz_sc00032.1.g00330.1.am.mk, Zpz_sc00332.1.g00220.1.sm.mkhc, Zpz_sc00706.1.g00190.1.sm.mkhc, Zpz_sc03012.1.g00040.1.sm.mk, Zpz_sc01236.1.g00100.1.am.mk, Zpz_sc00645.1.g00180.1.sm.mk,
Zpz_sc01269.1.g00140.1.sm.mkhc, Zpz_sc05150.1.g00020.1.am.mk, Zpz_sc00017.1.g01500.1.sm.mkhc, Zpz_sc00694.1.g00010.1.sm.mkhc, Zpz_sc00283.1.g00080.1.sm.mk, Zpz_sc00435.1.g00390.1.sm.mkhc, Zpz_sc00166.1.g00020.1.sm.mk, Zpz_sc02950.1.g00040.1.am.mk, Zpz_sc00576.1.g00050.1.sm.mkhc, Zpz_sc00904.1.g00080.1.sm.mkhc, Zpz_sc00023.1.g00050.1.sm.mkhc, Zpz_sc05178.1.g00010.1.sm.mk, Zpz_sc00315.1.g00450.1.sm.mkhc, Zpz_sc02108.1.g00050.1.am.mkhc, Zpz_sc00124.1.g00300.1.am.mk, Zpz_sc00581.1.g00060.1.sm.mk, Zpz_sc01150.1.g00110.1.sm.mkhc, Zpz_sc02963.1.g00040.1.sm.mkhc, Zpz_sc01045.1.g00170.1.am.mk, Zpz_sc01058.1.g00120.1.am.mk, Zpz_sc05112.1.g00010.1.am.mk, Zpz_sc00053.1.g00300.1.sm.mk, Zpz_sc00484.1.g00110.1.sm.mk, Zpz_sc00054.1.g00110.1.sm.mkhc, Zpz_sc00315.1.g00300.1.sm.mk,
Zpz_sc00039.1.g00420.1.sm.mkhc, Zpz_sc05299.1.g00050.1.sm.mkhc, Zpz_sc00012.1.g00750.1.am.mk, Zpz_sc04299.1.g00020.1.sm.mk, Zpz_sc00107.1.g00660.1.sm.mk, Zpz_sc00315.1.g00360.1.sm.mk, Zpz_sc00058.1.g00730.1.am.mk, Zpz_sc01559.1.g00010.1.am.mk, Zpz_sc01417.1.g00220.1.sm.mk, Zpz_sc01159.1.g00020.1.am.mk, Zpz_sc07076.1.g00010.1.sm.mk, Zpz_sc00070.1.g00120.1.sm.mk, Zpz_sc01826.1.g00010.1.sm.mkhc, Zpz_sc06278.1.g00030.1.sm.mk, Zpz_sc01185.1.g00080.1.am.mk, Zpz_sc01253.1.g00120.1.am.mkhc, Zpz_sc00664.1.g00100.1.sm.mkhc, Zpz_sc00995.1.g00250.1.am.mk, Zpz_sc01072.1.g00080.1.am.mk, Zpz_sc00644.1.g00240.1.sm.mkhc, Zpz_sc01047.1.g00200.1.am.mk, Zpz_sc01162.1.g00150.1.am.mkhc, Zpz_sc00644.1.g00140.1.sm.mk, Zpz_sc01988.1.g00050.1.sm.mkhc, Zpz_sc03464.1.g00020.1.am.mk,
Zpz_sc02026.1.g00130.1.sm.mkhc, Zpz_sc01935.1.g00010.1.am.mk, Zpz_sc02777.1.g00070.1.sm.mkhc, Zpz_sc00137.1.g00050.1.sm.mk, Zpz_sc03086.1.g00030.1.am.mk, Zpz_sc00034.1.g00090.1.am.mk, Zpz_sc00242.1.g00350.1.sm.mk, Zpz_sc00016.1.g00230.1.sm.mkhc, Zpz_sc01801.1.g00040.1.sm.mkhc, Zpz_sc04278.1.g00050.1.sm.mk, Zpz_sc01294.1.g00040.1.sm.mkhc, Zpz_sc05103.1.g00030.1.am.mk, Zpz_sc00937.1.g00040.1.am.mk, Zpz_sc00345.1.g00070.1.sm.mkhc, Zpz_sc00040.1.g00600.1.am.mk, Zpz_sc00017.1.g01430.1.sm.mkhc, Zpz_sc03688.1.g00030.1.sm.mk, Zpz_sc03269.1.g00060.1.sm.mk, Zpz_sc00621.1.g00070.1.sm.mkhc, Zpz_sc02395.1.g00140.1.am.mkhc, Zpz_sc00001.1.g00410.1.am.mkhc, Zpz_sc03305.1.g00050.1.sm.mk, Zpz_sc01509.1.g00020.1.es.mkhc, Zpz_sc00521.1.g00410.1.sm.mkhc, Zpz_sc03060.1.g00070.1.sm.mkhc,
Zpz_sc00999.1.g00230.1.sm.mk, Zpz_sc00352.1.g00150.1.am.mk, Zpz_sc00175.1.g00170.1.am.mk, Zpz_sc01843.1.g00090.1.am.mk, Zpz_sc00509.1.g00120.1.am.mk, Zpz_sc03162.1.g00080.1.am.mk, Zpz_sc00485.1.g00310.1.sm.mk, Zpz_sc00693.1.g00120.1.am.mk, Zpz_sc00636.1.g00240.1.sm.mkhc, Zpz_sc00008.1.g01100.1.sm.mk, Zpz_sc00032.1.g00170.1.sm.mkhc, Zpz_sc00084.1.g00230.1.sm.mkhc, Zpz_sc03627.1.g00020.1.sm.mkhc, Zpz_sc00017.1.g01420.1.am.mkhc, Zpz_sc03241.1.g00060.1.sm.mkhc, Zpz_sc01402.1.g00140.1.sm.mkhc, Zpz_sc03534.1.g00050.1.sm.mkhc, Zpz_sc00668.1.g00030.1.sm.mkhc, Zpz_sc00435.1.g00360.1.sm.mkhc, Zpz_sc00286.1.g00240.1.sm.mkhc, Zpz_sc00003.1.g01450.1.am.mkhc, Zpz_sc00499.1.g00260.1.am.mk, Zpz_sc00851.1.g00200.1.am.mk, Zpz_sc00035.1.g00510.1.am.mk, Zpz_sc00533.1.g00070.1.sm.mk,
Zpz_sc00916.1.g00280.1.sm.mkhc, Zpz_sc01790.1.g00040.1.am.mk, Zpz_sc00650.1.g00260.1.sm.mkhc, Zpz_sc05029.1.g00020.1.sm.mk, Zpz_sc00260.1.g00060.1.am.mk, Zpz_sc02636.1.g00090.1.sm.mk, Zpz_sc00919.1.g00090.1.am.mk, Zpz_sc02980.1.g00060.1.sm.mkhc, Zpz_sc02883.1.g00010.1.sm.mkhc, Zpz_sc01249.1.g00010.1.am.mk, Zpz_sc03246.1.g00060.1.am.mk, Zpz_sc00091.1.g00160.1.am.mk, Zpz_sc02404.1.g00040.1.am.mk, Zpz_sc04119.1.g00010.1.sm.mkhc, Zpz_sc00491.1.g00210.1.am.mk, Zpz_sc02113.1.g00010.1.sm.mk, Zpz_sc02185.1.g00040.1.sm.mkhc, Zpz_sc00418.1.g00010.1.am.mk, Zpz_sc00259.1.g00120.1.sm.mkhc, Zpz_sc07753.1.g00010.1.am.mk, Zpz_sc01397.1.g00220.1.sm.mkhc, Zpz_sc00031.1.g00750.1.sm.mk, Zpz_sc00843.1.g00240.1.am.mkhc, Zpz_sc00143.1.g00560.1.sm.mk, Zpz_sc00237.1.g00400.1.am.mk,
Zpz_sc01689.1.g00140.1.am.mkhc, Zpz_sc01284.1.g00030.1.am.mkhc, Zpz_sc02383.1.g00070.1.sm.mk, Zpz_sc00406.1.g00250.1.sm.mk, Zpz_sc00139.1.g00180.1.am.mk, Zpz_sc02186.1.g00030.1.sm.mk, Zpz_sc03561.1.g00080.1.sm.mk, Zpz_sc01417.1.g00100.1.sm.mkhc, Zpz_sc01393.1.g00050.1.am.mk, Zpz_sc03750.1.g00050.1.am.mk, Zpz_sc01611.1.g00130.1.sm.mk, Zpz_sc00102.1.g00050.1.am.mk, Zpz_sc00309.1.g00380.1.sm.mkhc, Zpz_sc01491.1.g00090.1.am.mkhc, Zpz_sc01312.1.g00150.1.sm.mk, Zpz_sc00108.1.g00170.1.sm.mkhc, Zpz_sc01470.1.g00120.1.sm.mkhc, Zpz_sc02572.1.g00020.1.sm.mkhc, Zpz_sc00563.1.g00070.1.am.mk, Zpz_sc00517.1.g00080.1.am.mk, Zpz_sc00111.1.g00690.1.es.mkhc, Zpz_sc02361.1.g00060.1.am.mkhc, Zpz_sc00034.1.g00480.1.am.mkhc, Zpz_sc02281.1.g00020.1.sm.mk, Zpz_sc00017.1.g00490.1.am.mk,
Zpz_sc01045.1.g00310.1.sm.mkhc, Zpz_sc00766.1.g00120.1.sm.mk, Zpz_sc02259.1.g00050.1.sm.mk, Zpz_sc00382.1.g00390.1.am.mk, Zpz_sc04692.1.g00010.1.sm.mkhc, Zpz_sc02104.1.g00050.1.sm.mkhc, Zpz_sc02916.1.g00020.1.am.mk, Zpz_sc00278.1.g00340.1.am.mk, Zpz_sc00239.1.g00420.1.am.mk, Zpz_sc00587.1.g00180.1.am.mk, Zpz_sc04224.1.g00030.1.sm.mk, Zpz_sc01966.1.g00110.1.am.mk, Zpz_sc03043.1.g00040.1.am.mk, Zpz_sc00030.1.g00460.1.am.mk, Zpz_sc02967.1.g00060.1.am.mk, Zpz_sc01708.1.g00030.1.am.mk, Zpz_sc00684.1.g00110.1.es.mkhc, Zpz_sc00276.1.g00290.1.am.mk, Zpz_sc01889.1.g00070.1.sm.mkhc, Zpz_sc01717.1.g00110.1.am.mk, Zpz_sc00003.1.g02110.1.sm.mk, Zpz_sc04932.1.g00030.1.sm.mk, Zpz_sc02542.1.g00020.1.sm.mk, Zpz_sc05169.1.g00030.1.sm.mkhc, Zpz_sc00181.1.g00330.1.sm.mkhc,
Zpz_sc00341.1.g00170.1.sm.mkhc, Zpz_sc01796.1.g00140.1.sm.mkhc, Zpz_sc05842.1.g00020.1.sm.mk, Zpz_sc00007.1.g01120.1.am.mk, Zpz_sc02479.1.g00090.1.am.mk, Zpz_sc01516.1.g00220.1.am.mk, Zpz_sc04749.1.g00030.1.sm.mkhc, Zpz_sc01314.1.g00200.1.sm.mk, Zpz_sc00196.1.g00130.1.sm.mk, Zpz_sc02929.1.g00020.1.am.mk, Zpz_sc00222.1.g00060.1.sm.mk, Zpz_sc02601.1.g00060.1.am.mk, Zpz_sc01702.1.g00060.1.am.mk, Zpz_sc01784.1.g00080.1.sm.mkhc, Zpz_sc00767.1.g00050.1.sm.mkhc, Zpz_sc00528.1.g00030.1.am.mk, Zpz_sc00477.1.g00130.1.sm.mk, Zpz_sc04403.1.g00020.1.am.mk, Zpz_sc01655.1.g00080.1.sm.mkhc, Zpz_sc00408.1.g00040.1.am.mk, Zpz_sc00110.1.g00110.1.am.mkhc, Zpz_sc06190.1.g00010.1.sm.mk, Zpz_sc00238.1.g00080.1.sm.mk, Zpz_sc01331.1.g00080.1.sm.mk, Zpz_sc01609.1.g00040.1.am.mk,
Zpz_sc01610.1.g00090.1.am.mk, Zpz_sc00064.1.g00160.1.am.mk, Zpz_sc04304.1.g00020.1.am.mk, Zpz_sc01047.1.g00130.1.sm.mkhc, Zpz_sc04299.1.g00040.1.sm.mkhc, Zpz_sc00527.1.g00170.1.sm.mkhc, Zpz_sc00184.1.g00170.1.am.mk, Zpz_sc03391.1.g00090.1.sm.mkhc, Zpz_sc01047.1.g00210.1.sm.mk, Zpz_sc01298.1.g00120.1.sm.mk, Zpz_sc00285.1.g00060.1.sm.mk, Zpz_sc00451.1.g00090.1.am.mk, Zpz_sc01339.1.g00120.1.sm.mkhc, Zpz_sc01789.1.g00120.1.sm.mk, Zpz_sc00074.1.g00400.1.sm.mkhc, Zpz_sc01777.1.g00010.1.am.mk, Zpz_sc03587.1.g00010.1.sm.mk, Zpz_sc02978.1.g00070.1.am.mk, Zpz_sc00002.1.g00230.1.sm.mkhc, Zpz_sc01240.1.g00120.1.sm.mkhc, Zpz_sc00388.1.g00010.1.am.mk, Zpz_sc02447.1.g00010.1.am.mk, Zpz_sc00096.1.g00380.1.am.mk, Zpz_sc02714.1.g00010.1.am.mk, Zpz_sc03855.1.g00050.1.am.mk,
Zpz_sc00294.1.g00020.1.am.mk, Zpz_sc00462.1.g00200.1.am.mk, Zpz_sc04603.1.g00050.1.am.mk, Zpz_sc00686.1.g00280.1.sm.mk, Zpz_sc01762.1.g00020.1.am.mk, Zpz_sc00029.1.g01060.1.es.mkhc, Zpz_sc00466.1.g00130.1.sm.mk, Zpz_sc01158.1.g00200.1.sm.mk, Zpz_sc00158.1.g00010.1.sm.mk, Zpz_sc01563.1.g00100.1.sm.mkhc, Zpz_sc00911.1.g00270.1.sm.mk, Zpz_sc05516.1.g00010.1.am.mk, Zpz_sc00030.1.g00690.1.sm.mkhc, Zpz_sc00281.1.g00290.1.am.mk, Zpz_sc01602.1.g00050.1.am.mkhc, Zpz_sc00522.1.g00020.1.sm.mk, Zpz_sc00039.1.g00360.1.am.mk, Zpz_sc00040.1.g00160.1.sm.mkhc, Zpz_sc00232.1.g00400.1.am.mk, Zpz_sc00022.1.g00950.1.sm.mkhc, Zpz_sc00183.1.g00100.1.sm.mkhc, Zpz_sc00692.1.g00080.1.sm.mkhc, Zpz_sc00356.1.g00060.1.am.mk, Zpz_sc03910.1.g00050.1.sm.mk, Zpz_sc00445.1.g00200.1.sm.mkhc,
Zpz_sc02092.1.g00170.1.sm.mkhc, Zpz_sc00111.1.g00510.1.am.mk, Zpz_sc00006.1.g00080.1.sm.mkhc, Zpz_sc00339.1.g00120.1.sm.mkhc, Zpz_sc01141.1.g00120.1.am.mk, Zpz_sc00264.1.g00020.1.am.mk, Zpz_sc00919.1.g00180.1.sm.mk, Zpz_sc01341.1.g00090.1.sm.mk, Zpz_sc00032.1.g00630.1.am.mkhc, Zpz_sc00379.1.g00240.1.sm.mk, Zpz_sc00003.1.g00850.1.am.mk, Zpz_sc00322.1.g00260.1.sm.mkhc, Zpz_sc03249.1.g00060.1.am.mk, Zpz_sc00056.1.g00230.1.sm.mk, Zpz_sc00337.1.g00220.1.sm.mkhc, Zpz_sc01018.1.g00040.1.sm.mkhc, Zpz_sc00399.1.g00110.1.am.mk, Zpz_sc00788.1.g00010.1.sm.mk, Zpz_sc01763.1.g00110.1.am.mkhc, Zpz_sc00172.1.g00140.1.am.mk, Zpz_sc02666.1.g00050.1.am.mk, Zpz_sc00340.1.g00020.1.am.mk, Zpz_sc02617.1.g00030.1.sm.mkhc, Zpz_sc01770.1.g00070.1.am.mk, Zpz_sc03215.1.g00010.1.sm.mkhc,
Zpz_sc01729.1.g00040.1.sm.mkhc, Zpz_sc00391.1.g00120.1.sm.mkhc, Zpz_sc01821.1.g00140.1.sm.mkhc, Zpz_sc00285.1.g00070.1.am.mk, Zpz_sc00031.1.g01180.1.am.mk, Zpz_sc03281.1.g00070.1.am.mk, Zpz_sc04066.1.g00030.1.am.mk, Zpz_sc02905.1.g00050.1.sm.mk, Zpz_sc00416.1.g00110.1.sm.mk, Zpz_sc03136.1.g00110.1.sm.mkhc, Zpz_sc01598.1.g00060.1.am.mkhc, Zpz_sc00020.1.g00590.1.am.mk, Zpz_sc00027.1.g00860.1.am.mk, Zpz_sc01314.1.g00170.1.sm.mkhc, Zpz_sc00241.1.g00080.1.am.mk, Zpz_sc00109.1.g00080.1.sm.mkhc, Zpz_sc00893.1.g00090.1.am.mkhc, Zpz_sc01323.1.g00040.1.am.mk, Zpz_sc00957.1.g00110.1.sm.mkhc, Zpz_sc03451.1.g00040.1.am.mk, Zpz_sc01240.1.g00110.1.sm.mk, Zpz_sc00024.1.g00650.1.sm.mkhc, Zpz_sc01621.1.g00070.1.am.mk, Zpz_sc01464.1.g00060.1.sm.mkhc, Zpz_sc00472.1.g00180.1.sm.mkhc,
Zpz_sc00409.1.g00020.1.sm.mkhc, Zpz_sc00954.1.g00110.1.sm.mkhc, Zpz_sc00086.1.g00700.1.sm.mkhc, Zpz_sc03014.1.g00010.1.am.mk, Zpz_sc00064.1.g00410.1.sm.mkhc, Zpz_sc03634.1.g00060.1.sm.mk, Zpz_sc00472.1.g00220.1.am.mk, Zpz_sc01483.1.g00020.1.am.mk, Zpz_sc00775.1.g00020.1.am.mk, Zpz_sc00148.1.g00510.1.sm.mkhc, Zpz_sc00113.1.g00460.1.am.mk, Zpz_sc04979.1.g00010.1.am.mk, Zpz_sc00060.1.g00930.1.am.mkhc, Zpz_sc00939.1.g00110.1.sm.mk, Zpz_sc01107.1.g00200.1.am.mk, Zpz_sc00125.1.g00350.1.sm.mkhc, Zpz_sc01262.1.g00050.1.sm.mk, Zpz_sc00275.1.g00300.1.sm.mkhc, Zpz_sc00935.1.g00200.1.sm.mk, Zpz_sc00284.1.g00250.1.sm.mkhc, Zpz_sc00216.1.g00020.1.am.mk, Zpz_sc01752.1.g00080.1.sm.mk, Zpz_sc00006.1.g00430.1.am.mk, Zpz_sc00221.1.g00100.1.am.mkhc, Zpz_sc00321.1.g00130.1.am.mk,
Zpz_sc00182.1.g00030.1.sm.mkhc, Zpz_sc00057.1.g00360.1.sm.mk, Zpz_sc01543.1.g00040.1.am.mk, Zpz_sc05234.1.g00020.1.sm.mkhc, Zpz_sc07854.1.g00010.1.sm.mk, Zpz_sc00309.1.g00220.1.sm.mkhc, Zpz_sc03818.1.g00050.1.sm.mk, Zpz_sc01642.1.g00120.1.sm.mkhc, Zpz_sc00151.1.g00020.1.am.mk, Zpz_sc01889.1.g00020.1.sm.mk, Zpz_sc00045.1.g00110.1.sm.mk, Zpz_sc01309.1.g00040.1.sm.mk, Zpz_sc00026.1.g00470.1.am.mk, Zpz_sc01500.1.g00030.1.sm.mk, Zpz_sc01248.1.g00070.1.sm.mk, Zpz_sc00020.1.g00970.1.sm.mkhc, Zpz_sc00258.1.g00280.1.sm.mk, Zpz_sc04080.1.g00080.1.sm.mk, Zpz_sc00026.1.g00130.1.am.mk, Zpz_sc00421.1.g00180.1.am.mk, Zpz_sc00521.1.g00270.1.sm.mkhc, Zpz_sc00246.1.g00390.1.sm.mkhc, Zpz_sc00197.1.g00090.1.am.mk, Zpz_sc00232.1.g00100.1.am.mk, Zpz_sc00137.1.g00400.1.sm.mkhc,
Zpz_sc00180.1.g00520.1.sm.mk, Zpz_sc00545.1.g00090.1.sm.mk, Zpz_sc02922.1.g00010.1.am.mk, Zpz_sc01774.1.g00070.1.am.mkhc, Zpz_sc00133.1.g00020.1.am.mk, Zpz_sc04995.1.g00020.1.am.mk, Zpz_sc04854.1.g00020.1.sm.mkhc, Zpz_sc00790.1.g00020.1.am.mkhc, Zpz_sc02705.1.g00060.1.am.mk, Zpz_sc06220.1.g00010.1.am.mk, Zpz_sc01818.1.g00100.1.sm.mkhc, Zpz_sc00064.1.g00170.1.sm.mk, Zpz_sc01484.1.g00050.1.am.mkhc, Zpz_sc00180.1.g00120.1.sm.mk, Zpz_sc00228.1.g00150.1.sm.mk, Zpz_sc05807.1.g00010.1.am.mk, Zpz_sc02806.1.g00010.1.am.mk, Zpz_sc06510.1.g00020.1.sm.mk, Zpz_sc01857.1.g00100.1.sm.mkhc, Zpz_sc02226.1.g00060.1.sm.mkhc, Zpz_sc00130.1.g00320.1.sm.mkhc, Zpz_sc02569.1.g00030.1.sm.mkhc, Zpz_sc00357.1.g00200.1.sm.mk, Zpz_sc00004.1.g00730.1.am.mk, Zpz_sc02868.1.g00010.1.am.mk,
Zpz_sc00361.1.g00310.1.am.mk, Zpz_sc01571.1.g00010.1.am.mk, Zpz_sc01529.1.g00010.1.sm.mk, Zpz_sc00283.1.g00090.1.am.mk, Zpz_sc00918.1.g00130.1.sm.mk, Zpz_sc00170.1.g00020.1.sm.mk, Zpz_sc01454.1.g00220.1.sm.mk, Zpz_sc03883.1.g00050.1.sm.mk, Zpz_sc03033.1.g00010.1.sm.mk, Zpz_sc00022.1.g00640.1.sm.mk, Zpz_sc02604.1.g00070.1.am.mk, Zpz_sc00652.1.g00310.1.sm.mkhc, Zpz_sc00369.1.g00170.1.es.mkhc, Zpz_sc02953.1.g00050.1.am.mk, Zpz_sc00124.1.g00030.1.sm.mkhc, Zpz_sc01190.1.g00050.1.sm.mkhc, Zpz_sc00273.1.g00070.1.am.mk, Zpz_sc02958.1.g00080.1.sm.mk, Zpz_sc00470.1.g00110.1.sm.mkhc, Zpz_sc03597.1.g00090.1.am.mk, Zpz_sc00464.1.g00120.1.sm.mk, Zpz_sc00026.1.g00730.1.am.mk, Zpz_sc01621.1.g00080.1.sm.mkhc, Zpz_sc00444.1.g00090.1.am.mk, Zpz_sc00443.1.g00310.1.sm.mkhc,
Zpz_sc01331.1.g00060.1.sm.mkhc, Zpz_sc00548.1.g00100.1.sm.mkhc, Zpz_sc02969.1.g00040.1.am.mk, Zpz_sc07749.1.g00010.1.sm.mkhc, Zpz_sc00148.1.g00030.1.sm.mk, Zpz_sc03998.1.g00010.1.am.mk, Zpz_sc01435.1.g00150.1.am.mk, Zpz_sc05126.1.g00030.1.sm.mkhc, Zpz_sc01427.1.g00070.1.sm.mkhc, Zpz_sc05721.1.g00020.1.am.mk, Zpz_sc00143.1.g00570.1.sm.mkhc, Zpz_sc00055.1.g00520.1.sm.mkhc, Zpz_sc00020.1.g01030.1.am.mk, Zpz_sc03981.1.g00060.1.sm.mk, Zpz_sc04010.1.g00070.1.am.mk, Zpz_sc00894.1.g00160.1.sm.mk, Zpz_sc02305.1.g00020.1.am.mk, Zpz_sc00036.1.g00990.1.sm.mkhc, Zpz_sc00027.1.g00870.1.am.mk, Zpz_sc02168.1.g00060.1.sm.mk, Zpz_sc00935.1.g00230.1.am.mk, Zpz_sc00003.1.g01230.1.am.mkhc, Zpz_sc07380.1.g00010.1.am.mk, Zpz_sc00084.1.g00570.1.sm.mkhc, Zpz_sc01617.1.g00080.1.am.mk,
Zpz_sc07493.1.g00020.1.am.mk, Zpz_sc02752.1.g00090.1.sm.mkhc, Zpz_sc00172.1.g00150.1.sm.mkhc, Zpz_sc00712.1.g00060.1.am.mk, Zpz_sc00382.1.g00090.1.sm.mkhc, Zpz_sc01486.1.g00090.1.sm.mkhc, Zpz_sc03513.1.g00040.1.am.mk, Zpz_sc02321.1.g00020.1.sm.mkhc, Zpz_sc00724.1.g00050.1.sm.mkhc, Zpz_sc00130.1.g00070.1.am.mk, Zpz_sc00539.1.g00290.1.am.mk, Zpz_sc06477.1.g00010.1.sm.mkhc, Zpz_sc00513.1.g00130.1.sm.mk, Zpz_sc01731.1.g00010.1.am.mk, Zpz_sc02374.1.g00030.1.sm.mk, Zpz_sc01380.1.g00080.1.sm.mk, Zpz_sc01309.1.g00140.1.sm.mkhc, Zpz_sc04897.1.g00030.1.am.mk, Zpz_sc01322.1.g00130.1.sm.mkhc, Zpz_sc00324.1.g00090.1.am.mk, Zpz_sc06916.1.g00010.1.am.mk, Zpz_sc00740.1.g00040.1.am.mk, Zpz_sc03424.1.g00040.1.sm.mkhc, Zpz_sc00460.1.g00210.1.sm.mkhc, Zpz_sc01076.1.g00110.1.sm.mkhc,
Zpz_sc00301.1.g00070.1.sm.mkhc, Zpz_sc06964.1.g00020.1.am.mk, Zpz_sc01023.1.g00140.1.am.mk, Zpz_sc00915.1.g00090.1.sm.mk, Zpz_sc00196.1.g00250.1.sm.mk, Zpz_sc01722.1.g00050.1.am.mkhc, Zpz_sc02806.1.g00050.1.sm.mkhc, Zpz_sc01795.1.g00030.1.am.mk, Zpz_sc00281.1.g00420.1.am.mk, Zpz_sc01280.1.g00130.1.sm.mk, Zpz_sc00631.1.g00260.1.sm.mkhc, Zpz_sc00041.1.g00120.1.am.mk, Zpz_sc00746.1.g00030.1.am.mk, Zpz_sc00971.1.g00010.1.am.mk, Zpz_sc04588.1.g00020.1.am.mkhc, Zpz_sc07072.1.g00020.1.sm.mkhc, Zpz_sc00261.1.g00400.1.sm.mk, Zpz_sc00896.1.g00130.1.sm.mk, Zpz_sc00534.1.g00170.1.sm.mkhc, Zpz_sc00890.1.g00180.1.am.mk, Zpz_sc00084.1.g00450.1.sm.mkhc, Zpz_sc00412.1.g00070.1.sm.mkhc, Zpz_sc04246.1.g00060.1.am.mk, Zpz_sc02086.1.g00030.1.am.mk, Zpz_sc01752.1.g00010.1.sm.mk,
Zpz_sc00062.1.g00140.1.am.mk, Zpz_sc01277.1.g00190.1.es.mkhc, Zpz_sc00535.1.g00280.1.am.mk, Zpz_sc01282.1.g00020.1.am.mk, Zpz_sc00410.1.g00270.1.am.mk, Zpz_sc00253.1.g00220.1.am.mk, Zpz_sc00311.1.g00160.1.am.mk, Zpz_sc01468.1.g00110.1.sm.mkhc, Zpz_sc00096.1.g00020.1.sm.mkhc, Zpz_sc00268.1.g00200.1.sm.mk, Zpz_sc01457.1.g00060.1.sm.mkhc, Zpz_sc01261.1.g00020.1.sm.mk, Zpz_sc01138.1.g00010.1.sm.mkhc, Zpz_sc00636.1.g00330.1.am.mk, Zpz_sc00339.1.g00170.1.sm.mkhc, Zpz_sc00161.1.g00130.1.am.mk, Zpz_sc00077.1.g00290.1.sm.mkhc, Zpz_sc00608.1.g00170.1.am.mk, Zpz_sc04902.1.g00010.1.am.mk, Zpz_sc00823.1.g00200.1.sm.mk, Zpz_sc05294.1.g00010.1.am.mkhc, Zpz_sc00318.1.g00190.1.am.mk, Zpz_sc00033.1.g00610.1.sm.mk, Zpz_sc00511.1.g00340.1.sm.mkhc, Zpz_sc00836.1.g00020.1.am.mk,
Zpz_sc02572.1.g00100.1.sm.mkhc, Zpz_sc00495.1.g00130.1.sm.mkhc, Zpz_sc03591.1.g00040.1.am.mk, Zpz_sc00932.1.g00080.1.sm.mkhc, Zpz_sc00115.1.g00240.1.sm.mkhc, Zpz_sc00365.1.g00180.1.sm.mkhc, Zpz_sc02133.1.g00130.1.sm.mk, Zpz_sc00938.1.g00060.1.sm.mkhc, Zpz_sc04886.1.g00010.1.sm.mk, Zpz_sc01886.1.g00050.1.am.mk, Zpz_sc00569.1.g00080.1.am.mk, Zpz_sc00778.1.g00080.1.sm.mkhc, Zpz_sc01625.1.g00140.1.am.mkhc, Zpz_sc01130.1.g00040.1.sm.mk, Zpz_sc01330.1.g00030.1.sm.mk, Zpz_sc00448.1.g00040.1.sm.mkhc, Zpz_sc06463.1.g00020.1.sm.mk, Zpz_sc00857.1.g00010.1.am.mk, Zpz_sc00140.1.g00180.1.sm.mk, Zpz_sc03282.1.g00050.1.am.mk, Zpz_sc00433.1.g00190.1.sm.mkhc, Zpz_sc00476.1.g00030.1.am.mk, Zpz_sc04052.1.g00010.1.am.mk, Zpz_sc00444.1.g00330.1.am.mk, Zpz_sc01154.1.g00170.1.am.mk,
Zpz_sc01691.1.g00120.1.sm.mk, Zpz_sc03142.1.g00030.1.am.mk, Zpz_sc04378.1.g00030.1.sm.mkhc, Zpz_sc00108.1.g00160.1.am.mk, Zpz_sc00264.1.g00140.1.sm.mkhc, Zpz_sc01433.1.g00050.1.am.mk, Zpz_sc00676.1.g00190.1.am.mkhc, Zpz_sc00236.1.g00290.1.am.mk, Zpz_sc01401.1.g00230.1.sm.mk, Zpz_sc02717.1.g00030.1.sm.mkhc, Zpz_sc02395.1.g00030.1.am.mkhc, Zpz_sc00476.1.g00290.1.am.mk, Zpz_sc00563.1.g00110.1.am.mk, Zpz_sc01689.1.g00150.1.sm.mkhc, Zpz_sc00734.1.g00030.1.am.mk, Zpz_sc03477.1.g00030.1.am.mkhc, Zpz_sc02059.1.g00080.1.am.mk, Zpz_sc01930.1.g00060.1.am.mk, Zpz_sc01006.1.g00190.1.sm.mkhc, Zpz_sc02130.1.g00100.1.sm.mkhc, Zpz_sc01096.1.g00170.1.sm.mk, Zpz_sc00278.1.g00320.1.sm.mkhc, Zpz_sc00148.1.g00630.1.sm.mkhc, Zpz_sc03467.1.g00020.1.sm.mkhc, Zpz_sc01720.1.g00050.1.sm.mk,
Zpz_sc07779.1.g00010.1.sm.mk, Zpz_sc00157.1.g00290.1.am.mk, Zpz_sc02469.1.g00040.1.am.mk, Zpz_sc00148.1.g00360.1.sm.mk, Zpz_sc02580.1.g00040.1.am.mk, Zpz_sc00251.1.g00030.1.sm.mkhc, Zpz_sc00399.1.g00030.1.am.mk, Zpz_sc03455.1.g00060.1.am.mk, Zpz_sc00040.1.g00180.1.sm.mk, Zpz_sc00004.1.g00290.1.am.mk, Zpz_sc00013.1.g01030.1.sm.mk, Zpz_sc00042.1.g00390.1.sm.mk, Zpz_sc03561.1.g00090.1.sm.mk, Zpz_sc00838.1.g00240.1.am.mk, Zpz_sc03658.1.g00050.1.am.mk, Zpz_sc00039.1.g00850.1.am.mk, Zpz_sc00243.1.g00330.1.sm.mkhc, Zpz_sc05008.1.g00050.1.sm.mk, Zpz_sc01559.1.g00250.1.am.mk, Zpz_sc00306.1.g00400.1.sm.mk, Zpz_sc01963.1.g00170.1.sm.mk, Zpz_sc01331.1.g00230.1.sm.mk, Zpz_sc01156.1.g00140.1.am.mkhc, Zpz_sc01759.1.g00080.1.am.mk, Zpz_sc01046.1.g00070.1.am.mk
